Pathway: Autophagy - other - Carettochelys insculpta (pitted-shelled turtle)
KEGG pathway ciz04136
Organism: Carettochelys insculpta (pitted-shelled turtle) (Eukaryotes > Animals > Reptiles > Testudines)
Genes are placed on KEGG's reference pathway by orthology. The organism may not use every step.
Only part of this genome's gene assignments is listed here.
Class: Cellular Processes > Transport and catabolism

## Interactions and regulation (reference wiring, genes placed by orthology)
  Key: -> activation, -| inhibition, => induced expression, =| repressed expression, --- binding, -+- dissociation, ..> indirect effect, -/- lost interaction, ... state change.
  RPTOR --- MTOR
  MTOR --- MLST8
  the complex of RPTOR + MTOR + MLST8 -| the complex of ULK2 + ATG13 + ATG101 (phosphorylation)
  the complex of RPTOR + MTOR + MLST8 -> IGBP1
  IGBP1 -> PPP2CB
  PPP2CB -| the complex of ULK2 + ATG13 + ATG101 (dephosphorylation)
  ULK2 -> ATG13
  ATG13 --- ATG101
  PIK3C3 -> 1-Phosphatidyl-D-myo-inositol (phosphorylation)
  ATG10 -> ATG12
  ATG5 --- ATG12
  ATG16L1 --- the complex of ATG12 + ATG5
  the complex of ATG16L1 + ATG12 + ATG5 -> GABARAP/GABARAPL1/GABARAPL2 (indirect effect)
  the complex of ATG16L1 + ATG12 + ATG5 -> ATG3
  ATG3 -> GABARAP/GABARAPL1/GABARAPL2
  ATG4D group (ATG4D, ATG4C, ATG4B, ATG4A) -> GABARAP/GABARAPL1/GABARAPL2
  ATG4D group -| the complex of GABARAP/GABARAPL1/GABARAPL2 + Phosphatidylethanolamine
  ATG7 -> ATG12; GABARAP/GABARAPL1/GABARAPL2

## Genes
  PIK3C3 (142013877): (RefSeq) phosphatidylinositol 3-kinase catalytic subunit type 3 isoform X1 [K00914; EC 2.7.1.137]
  PPP2CB (142012871): (RefSeq) serine\/threonine-protein phosphatase 2A catalytic subunit beta isoform [K04382; EC 3.1.3.16]
  MTOR (142001048): (RefSeq) serine\/threonine-protein kinase mTOR isoform X1 [K07203; EC 2.7.11.1]
  RPTOR (142023536): regulatory associated protein of mTOR [K07204]
  MLST8 (142021667): target of rapamycin complex subunit LST8 [K08266]
  ULK2 (142023054): (RefSeq) serine\/threonine-protein kinase ULK2 isoform X1 [K08269; EC 2.7.11.1]
  ATG13 (142014662): autophagy-related protein 13 [K08331]
  PIK3R4 (142009761): (RefSeq) phosphoinositide 3-kinase regulatory subunit 4 isoform X1 [K08333; EC 2.7.11.1]
  BECN1 (142002814): beclin [K08334]
  ATG12 (142013594): ubiquitin-like protein ATG12 [K08336]
  ATG7 (142019380): ubiquitin-like modifier-activating enzyme ATG7 [K08337]
  ATG5 (142011408): autophagy-related protein 5 [K08339]
  GABARAP (142005658): GABA(A) receptor-associated protein [K08341]
  GABARAPL1 (142017416): GABA(A) receptor-associated protein [K08341]
  GABARAPL2 (142020512): GABA(A) receptor-associated protein [K08341]
  ATG4D (142003156): cysteine protease ATG4 [K08342; EC 3.4.22.-]
  ATG4C (142017464): cysteine protease ATG4 [K08342; EC 3.4.22.-]
  ATG4B (142018489): cysteine protease ATG4 [K08342; EC 3.4.22.-]
  ATG4A (142020357): cysteine protease ATG4 [K08342; EC 3.4.22.-]
  ATG3 (142007031): ubiquitin-like-conjugating enzyme ATG3 [K08343]
  IGBP1 (142020106): immunoglobulin-binding protein 1 [K17606]
  ATG10 (142013668): ubiquitin-like-conjugating enzyme ATG10 [K17888]
  ATG16L1 (142018295): autophagy-related protein 16-1 [K17890]
  ATG2B (142014267): autophagy-related protein 2 [K17906]
  ATG2A (142018920): autophagy-related protein 2 [K17906]
  ATG9A (142017006): autophagy-related protein 9 [K17907]
  WIPI2 (142021571): autophagy-related protein 18 [K17908]
  WIPI1 (142023722): autophagy-related protein 18 [K17908]
  ATG101 (142003331): autophagy-related protein 101 [K19730]
